A KEGG organism pathway
Organism: Candidatus Thiocaldithrix dubininis (Prokaryotes > Bacteria > other Gammaproteobacteria > Thiocaldithrix)
Projected from a reference pathway through KEGG orthologs, so not all of it need apply to this organism.

Reaction sequence 1
(1) Phosphoenolpyruvate + D-Erythrose 4-phosphate => 2-Dehydro-3-deoxy-D-arabino-heptonate 7-phosphate. Phosphoenolpyruvate + D-Erythrose 4-phosphate + H2O <=> 2-Dehydro-3-deoxy-D-arabino-heptonate 7-phosphate + Orthophosphate (R01826, EC 2.5.1.54). Catalysed by 3-deoxy-7-phosphoheptulonate synthase: aroG (QJT80_06350).
(2) 2-Dehydro-3-deoxy-D-arabino-heptonate 7-phosphate => 3-Dehydroquinate. 2-Dehydro-3-deoxy-D-arabino-heptonate 7-phosphate <=> 3-Dehydroquinate + Orthophosphate (R03083, EC 4.2.3.4). Catalysed by 3-dehydroquinate synthase: aroB (QJT80_11645).
(3) 3-Dehydroquinate <=> 3-Dehydroshikimate. 3-Dehydroquinate <=> 3-Dehydroshikimate + H2O (R03084, EC 4.2.1.10). Catalysed by 3-dehydroquinate dehydratase II: aroQ (QJT80_11355).
(4) 3-Dehydroshikimate <=> Shikimate. Shikimate + NADP+ <=> 3-Dehydroshikimate + NADPH + H+ (R02413, EC 1.1.1.25). Catalysed by shikimate dehydrogenase: aroE (QJT80_09605).
(5) Shikimate => Shikimate 3-phosphate. ATP + Shikimate <=> ADP + Shikimate 3-phosphate (R02412, EC 2.7.1.71). Catalysed by shikimate kinase: QJT80_11650.
(6) Shikimate 3-phosphate <=> 5-O-(1-Carboxyvinyl)-3-phosphoshikimate. Phosphoenolpyruvate + Shikimate 3-phosphate <=> Orthophosphate + 5-O-(1-Carboxyvinyl)-3-phosphoshikimate (R03460, EC 2.5.1.19). Catalysed by 3-phosphoshikimate 1-carboxyvinyltransferase: aroA (QJT80_11640).
(7) 5-O-(1-Carboxyvinyl)-3-phosphoshikimate => Chorismate. 5-O-(1-Carboxyvinyl)-3-phosphoshikimate <=> Chorismate + Orthophosphate (R01714, EC 4.2.3.5). Catalysed by chorismate synthase: aroC (QJT80_01765).

Reaction sequence 2
(1) Chorismate => Anthranilate. Chorismate + Ammonia <=> Anthranilate + Pyruvate + H2O (R00985, EC 4.1.3.27). Catalysed by anthranilate synthase component I: trpE (QJT80_05950); anthranilate synthase component II: QJT80_05945. Alternatively: Chorismate + L-Glutamine <=> Anthranilate + Pyruvate + L-Glutamate (R00986, EC 4.1.3.27). Catalysed by anthranilate synthase component I: trpE; anthranilate synthase component II: QJT80_05945.
(2) Anthranilate <=> N-(5-Phospho-D-ribosyl)anthranilate. N-(5-Phospho-D-ribosyl)anthranilate + Diphosphate <=> Anthranilate + 5-Phospho-alpha-D-ribose 1-diphosphate (R01073, EC 2.4.2.18). Catalysed by anthranilate phosphoribosyltransferase: trpD (QJT80_04095).
(3) N-(5-Phospho-D-ribosyl)anthranilate <=> 1-(2-Carboxyphenylamino)-1-deoxy-D-ribulose 5-phosphate (R03509, EC 5.3.1.24). Catalysed by phosphoribosylanthranilate isomerase: QJT80_03070.
(4) 1-(2-Carboxyphenylamino)-1-deoxy-D-ribulose 5-phosphate <=> Indoleglycerol phosphate. 1-(2-Carboxyphenylamino)-1-deoxy-D-ribulose 5-phosphate <=> Indoleglycerol phosphate + CO2 + H2O (R03508, EC 4.1.1.48). Catalysed by indole-3-glycerol phosphate synthase: trpC (QJT80_04090).
(5) Indoleglycerol phosphate <=> L-Tryptophan. L-Serine + Indoleglycerol phosphate <=> L-Tryptophan + D-Glyceraldehyde 3-phosphate + H2O (R02722, EC 4.2.1.20). Catalysed by tryptophan synthase alpha chain: trpA (QJT80_03090); tryptophan synthase beta chain: trpB (QJT80_03085); tryptophan synthase beta chain: QJT80_08215.

Reaction sequence 3
(1) Chorismate <=> Prephenate (R01715, EC 5.4.99.5). Catalysed by chorismate mutase / prephenate dehydratase: pheA (QJT80_08605).
(2) Prephenate <=> 3-(4-Hydroxyphenyl)pyruvate. Prephenate + NAD+ <=> 3-(4-Hydroxyphenyl)pyruvate + CO2 + NADH + H+ (R01728, EC 1.3.1.12). Catalysed by prephenate dehydrogenase: QJT80_11620.
(3) 3-(4-Hydroxyphenyl)pyruvate <=> L-Tyrosine. L-Tyrosine + 2-Oxoglutarate <=> 3-(4-Hydroxyphenyl)pyruvate + L-Glutamate (R00734, EC 2.6.1.1, 2.6.1.9). Catalysed by aspartate aminotransferase: QJT80_04485; histidinol-phosphate aminotransferase: hisC (QJT80_03140), hisC (QJT80_11615).

Further reactions
- Prephenate => Phenylpyruvate. Prephenate <=> Phenylpyruvate + H2O + CO2 (R01373, EC 4.2.1.51). Catalysed by chorismate mutase / prephenate dehydratase: pheA.
- Phenylpyruvate <=> L-Phenylalanine. L-Phenylalanine + 2-Oxoglutarate <=> Phenylpyruvate + L-Glutamate (R00694, EC 2.6.1.1, 2.6.1.9). Catalysed by aspartate aminotransferase: QJT80_04485; histidinol-phosphate aminotransferase: hisC.
- L-Arogenate => L-Phenylalanine. L-Arogenate <=> L-Phenylalanine + H2O + CO2 (R00691, EC 4.2.1.51). Catalysed by chorismate mutase / prephenate dehydratase: pheA.
- Shikimate <=> 3-Dehydroshikimate. Shikimate + PQQ <=> 3-Dehydroshikimate + PQQH2 (R02415, EC 1.1.5.8). Catalysed by quinate dehydrogenase (quinone): QJT80_12965.
- Chorismate => 3-Hydroxybenzoate. Chorismate <=> 3-Hydroxybenzoate + Pyruvate (R10597, EC 4.1.3.45). Catalysed by chorismate lyase / 3-hydroxybenzoate synthase: QJT80_13290.
- Indoleglycerol phosphate <=> Indole. Indoleglycerol phosphate <=> Indole + D-Glyceraldehyde 3-phosphate (R02340, EC 4.2.1.20). Catalysed by tryptophan synthase alpha chain: trpA; tryptophan synthase beta chain: trpB; tryptophan synthase beta chain: QJT80_08215.
- Indole => L-Tryptophan. L-Serine + Indole <=> L-Tryptophan + H2O (R00674, EC 4.2.1.20). Catalysed by tryptophan synthase alpha chain: trpA; tryptophan synthase beta chain: trpB; tryptophan synthase beta chain: QJT80_08215.
- Quinate <=> 3-Dehydroquinate. Quinate + PQQ <=> PQQH2 + 3-Dehydroquinate (R01873, EC 1.1.5.8). Catalysed by quinate dehydrogenase (quinone): QJT80_12965.

The pathway described above: Phenylalanine, tyrosine and tryptophan biosynthesis - Candidatus Thiocaldithrix dubininis
KEGG pathway tdu00400
Class: Metabolism > Amino acid metabolism

Modules complete in this genome
- Shikimate pathway, phosphoenolpyruvate + erythrose-4P => chorismate (M00022)
- Tryptophan biosynthesis, chorismate => tryptophan (M00023)
